Organism: Gossypium hirsutum
Source: MapMan bin assignment (PLAZA 5.0)

Flavinylation factor (4):
Gohir.A11G038833, Gohir.D07G050600, Gohir.A07G046300, Gohir.A07G044532

Factor (2):
Gohir.A11G014200, Gohir.D11G014400

MapMan bin: Cellular respiration > tricarboxylic acid cycle > succinate dehydrogenase complex > assembly
Identifier: 2.3.6.2
Parent bin: Cellular respiration > tricarboxylic acid cycle > succinate dehydrogenase complex
Child terms with annotated genes: Cellular respiration > tricarboxylic acid cycle > succinate dehydrogenase complex > assembly > flavinylation factor (SDHAF2) (4); Cellular respiration > tricarboxylic acid cycle > succinate dehydrogenase complex > assembly > assembly factor (SDHAF4) (2)
